AGORA2 Prevotellaceae bacterium Marseille P2826: Pyruvate metabolism
Organism: Prevotellaceae bacterium Marseille P2826
7 reactions and 6 genes.
Reactions are grouped by the subsystem they have in other AGORA2 strains.

- Acetate + ATP ⇌ Acetyl phosphate + ADP in the cytoplasm. acetate kinase (EC 2.7.2.1), encoded by BQ2633_RS09170.
- Acetyl-CoA + phosphate ⇌ Acetyl phosphate + CoA in the cytoplasm. phosphotransacetylase (EC 2.3.1.8), encoded by BQ2633_RS09175.
- D-lactate + NAD+ ⇌ H+ + NADH + Pyruvate in the cytoplasm. D-Lactate Dehydrogenase (EC 1.1.1.28), encoded by BQ2633_RS10110.
- CoA + Pyruvate → Acetyl-CoA + Formate in the cytoplasm. pyruvate formate lyase (EC 2.3.1.54), encoded by BQ2633_RS05065.
- Acetyl-CoA + CO2 + Reduced ferredoxin ⇌ CoA + Oxidized ferredoxin + H+ + Pyruvate in the cytoplasm. Pyruvate-flavodoxin oxidoreductase (EC 1.2.7.-) (EC 1.2.7.1), encoded by BQ2633_RS08740.
- D-lactate + Ubiquinone-8 → Pyruvate + Ubiquinol-8 in the cytoplasm. D-lactate dehydrogenase (EC 1.1.2.4), encoded by BQ2633_RS10110.
- L-malate + NADP+ → CO2 + NADPH + Pyruvate in the cytoplasm. Malic Enzyme (NADP) (EC 1.1.1.40), encoded by BQ2633_RS08395.

Genes: BQ2633_RS09170, BQ2633_RS10110, BQ2633_RS08395, BQ2633_RS05065, BQ2633_RS08740, BQ2633_RS09175